# Glutathione metabolism - Halobacterium salinarum NRC-1
KEGG pathway hal00480
Organism: Halobacterium salinarum NRC-1 (Prokaryotes > Archaea > Methanobacteriota > Halobacterium)
Projected from a reference pathway through KEGG orthologs, so not all of it need apply to this organism.
Class: Metabolism > Metabolism of other amino acids

Reactions:
L-Glutamate => gamma-L-Glutamyl-L-cysteine. ATP + L-Glutamate + L-Cysteine <=> ADP + Orthophosphate + gamma-L-Glutamyl-L-cysteine (R00894, EC 6.3.2.2). Catalysed by glutamate---cysteine ligase / carboxylate-amine ligase: VNG_1397C.
NADP+ => NADPH. Isocitrate + NADP+ <=> 2-Oxoglutarate + CO2 + NADPH + H+ (R00267, EC 1.1.1.42). Catalysed by isocitrate dehydrogenase: icd (VNG_1873G).
NADP+ => NADPH. 6-Phospho-D-gluconate + NADP+ <=> D-Ribulose 5-phosphate + CO2 + NADPH + H+ (R01528, EC 1.1.1.44). Catalysed by 6-phosphogluconate dehydrogenase: yqeC (VNG_2553G).
Bis-gamma-glutamylcystine => gamma-L-Glutamyl-L-cysteine. 2 gamma-L-Glutamyl-L-cysteine + NADP+ <=> Bis-gamma-glutamylcystine + NADPH + H+ (R02742, EC 1.8.1.13). Catalysed by bis-gamma-glutamylcystine reductase: merA (VNG_0154G).
